Secondary metabolism > terpenoids > methylerythritol phosphate (MEP) pathway > 4-hydroxy-3-methylbut-2-enyl diphosphate reductase
Trochodendron aralioides, MapMan bin assignment (PLAZA 5.0)

Identifier: 9.1.2.8
Parent bin: Secondary metabolism > terpenoids > methylerythritol phosphate (MEP) pathway

Genes assigned to this bin (1):
- TAR628G0478
